Organism: Desulfonauticus submarinus. Proteins placed by automatic annotation (unreviewed entries).

Sub-pathway: N(1)-(5-phospho-D-ribosyl)glycinamide from 5-phospho-alpha-D-ribose 1-diphosphate
Step 1 of 2: amidophosphoribosyltransferase (EC 2.4.2.14). Genes: purF (SAMN04488516_10614, A0A1H0DUM1)
  5-phospho-beta-D-ribosylamine + L-glutamate + diphosphate = 5-phospho-alpha-D-ribose 1-diphosphate + L-glutamine + H2O [RHEA:14905]
Step 2 of 2: phosphoribosylamine--glycine ligase (EC 6.3.4.13). Genes: purD (SAMN04488516_10124, A0A1G9ZHH4)
  5-phospho-beta-D-ribosylamine + glycine + ATP = N(1)-(5-phospho-beta-D-ribosyl)glycinamide + ADP + phosphate + H(+) [RHEA:17453]

Sub-pathway: N(2)-formyl-N(1)-(5-phospho-D-ribosyl)glycinamide from N(1)-(5-phospho-D-ribosyl)glycinamide (10-formyl THF route)
Step 1 of 1: phosphoribosylglycinamide formyltransferase 1 (EC 2.1.2.2). Genes: purN (SAMN04488516_1054, A0A1H0DGG2)
  N(1)-(5-phospho-beta-D-ribosyl)glycinamide + (6R)-10-formyltetrahydrofolate = N(2)-formyl-N(1)-(5-phospho-beta-D-ribosyl)glycinamide + (6S)-5,6,7,8-tetrahydrofolate + H(+) [RHEA:15053]

Sub-pathway: 5-amino-1-(5-phospho-D-ribosyl)imidazole from N(2)-formyl-N(1)-(5-phospho-D-ribosyl)glycinamide
Step 1 of 2: phosphoribosylformylglycinamidine synthase (EC 6.3.5.3). Genes: purL (SAMN04488516_10688, A0A1H0E1I0)
  N(2)-formyl-N(1)-(5-phospho-beta-D-ribosyl)glycinamide + L-glutamine + ATP + H2O = 2-formamido-N(1)-(5-O-phospho-beta-D-ribosyl)acetamidine + L-glutamate + ADP + phosphate + H(+) [RHEA:17129]
Step 2 of 2: phosphoribosylformylglycinamidine cyclo-ligase (EC 6.3.3.1). Genes: purM (SAMN04488516_10267, A0A1H0B7C9)
  2-formamido-N(1)-(5-O-phospho-beta-D-ribosyl)acetamidine + ATP = 5-amino-1-(5-phospho-beta-D-ribosyl)imidazole + ADP + phosphate + H(+) [RHEA:23032]

Sub-pathway: 5-amino-1-(5-phospho-D-ribosyl)imidazole-4-carboxylate from 5-amino-1-(5-phospho-D-ribosyl)imidazole (N5-CAIR route)
Step 2 of 2: 5-(carboxyamino)imidazole ribonucleotide mutase (EC 5.4.99.18). Genes: purE (SAMN04488516_10120, A0A1G9ZJ21)
  5-carboxyamino-1-(5-phospho-D-ribosyl)imidazole + H(+) = 5-amino-1-(5-phospho-D-ribosyl)imidazole-4-carboxylate [RHEA:13193]

Sub-pathway: 5-amino-1-(5-phospho-D-ribosyl)imidazole-4-carboxamide from 5-amino-1-(5-phospho-D-ribosyl)imidazole-4-carboxylate
Step 1 of 2: phosphoribosylaminoimidazolesuccinocarboxamide synthase (EC 6.3.2.6). Genes: purC (SAMN04488516_1159, A0A1H0FXL5)
  5-amino-1-(5-phospho-D-ribosyl)imidazole-4-carboxylate + L-aspartate + ATP = (2S)-2-[5-amino-1-(5-phospho-beta-D-ribosyl)imidazole-4-carboxamido]succinate + ADP + phosphate + 2 H(+) [RHEA:22628]
Step 2 of 2: adenylosuccinate lyase (EC 4.3.2.2). Genes: SAMN04488516_102172 (A0A1H0BHX3)
  (2S)-2-[5-amino-1-(5-phospho-beta-D-ribosyl)imidazole-4-carboxamido]succinate = 5-amino-1-(5-phospho-beta-D-ribosyl)imidazole-4-carboxamide + fumarate [RHEA:23920]
  N(6)-(1,2-dicarboxyethyl)-AMP = fumarate + AMP [RHEA:16853]

Pathway: IMP biosynthesis via de novo pathway (purine metabolism) in Desulfonauticus submarinus.
